L-serine biosynthesis in Pseudorhizobium flavum

Class: Amino-acid biosynthesis. Proteins placed by automatic annotation (unreviewed entries).

Sub-pathway: L-serine from 3-phospho-D-glycerate
Step 1 of 3: phosphoglycerate dehydrogenase (EC 1.1.1.95). Genes: HNQ75_000103 (A0A7X0DB29)
  (2R)-3-phosphoglycerate + NAD(+) = 3-phosphooxypyruvate + NADH + H(+) [RHEA:12641]
Step 2 of 3: phosphoserine transaminase (EC 2.6.1.52). Genes: HNQ75_000102 (A0A7X0DCI9)
  O-phospho-L-serine + 2-oxoglutarate = 3-phosphooxypyruvate + L-glutamate [RHEA:14329]
  4-(phosphooxy)-L-threonine + 2-oxoglutarate = (R)-3-hydroxy-2-oxo-4-phosphooxybutanoate + L-glutamate [RHEA:16573]
Step 3 of 3: phosphoserine phosphatase (EC 3.1.3.3). Genes: HNQ75_000623 (A0A7W9YUU5)
  O-phospho-D-serine + H2O = D-serine + phosphate [RHEA:24873]
  O-phospho-L-serine + H2O = L-serine + phosphate [RHEA:21208]
